Organism: Mimulus guttatus
Source: PlantRegMap
Method: promoter scan with the factor's binding motif, no further support

Genes with the motif in their promoter (1058):
Migut.C00948, Migut.M00609, Migut.B00777, Migut.J01162, Migut.B00466, Migut.N00733, Migut.L00048, Migut.H00671, Migut.I00921, Migut.K01476, Migut.A01217, Migut.O00077, Migut.G00899, Migut.H01010, Migut.L01388, Migut.E00632, Migut.M01775, Migut.F01974, Migut.H01499, Migut.C01066, Migut.J00466, Migut.L00159, Migut.F00741, Migut.C00665, Migut.C01174,
Migut.H00416, Migut.I00203, Migut.E00642, Migut.C00172, Migut.L00883, Migut.I00569, Migut.O00150, Migut.N01917, Migut.M00439, Migut.G00476, Migut.O00805, Migut.K00879, Migut.G00626, Migut.B01019, Migut.H00915, Migut.I00373, Migut.A01128, Migut.M01378, Migut.M00717, Migut.M00848, Migut.H02403, Migut.E00536, Migut.N01719, Migut.I00235, Migut.N03187,
Migut.E00656, Migut.A01184, Migut.B01860, Migut.K00490, Migut.F01839, Migut.J00169, Migut.N02573, Migut.C01065, Migut.C00550, Migut.D00798, Migut.A00648, Migut.M01209, Migut.E00115, Migut.F01200, Migut.L01916, Migut.A00983, Migut.H00538, Migut.A01215, Migut.N00660, Migut.M00937, Migut.I01029, Migut.E00275, Migut.A00857, Migut.A00180, Migut.E00408,
Migut.L00477, Migut.O00273, Migut.L01909, Migut.F02081, Migut.M01518, Migut.K00588, Migut.F01911, Migut.E00885, Migut.H02290, Migut.E00180, Migut.C00028, Migut.G01223, Migut.G00691, Migut.J01286, Migut.K00118, Migut.D02050, Migut.J00418, Migut.L01905, Migut.G01051, Migut.F01646, Migut.E01565, Migut.H02528, Migut.M00313, Migut.C00877, Migut.I00434,
Migut.H00267, Migut.L00829, Migut.F01290, Migut.H00544, Migut.G00078, Migut.L00111, Migut.N01349, Migut.H00726, Migut.D01826, Migut.G00770, Migut.C00205, Migut.I00248, Migut.E00294, Migut.B01578, Migut.L01562, Migut.H01592, Migut.G00429, Migut.L00256, Migut.M01455, Migut.M01989, Migut.N01159, Migut.L00352, Migut.F00567, Migut.L00390, Migut.M01084,
Migut.N01595, Migut.E00199, Migut.K01058, Migut.D01946, Migut.N00350, Migut.F01905, Migut.G01301, Migut.D01155, Migut.N00724, Migut.L00318, Migut.J00822, Migut.C00733, Migut.O00387, Migut.N00609, Migut.M00318, Migut.H01640, Migut.N02487, Migut.N02762, Migut.M00859, Migut.J01065, Migut.N02348, Migut.G00716, Migut.M00286, Migut.N03281, Migut.D01988,
Migut.J00053, Migut.O00510, Migut.D00048, Migut.A01031, Migut.D02360, Migut.N01088, Migut.J01630, Migut.H01516, Migut.H00984, Migut.H01703, Migut.N01753, Migut.E00021, Migut.B01293, Migut.J01327, Migut.C00511, Migut.C00005, Migut.F00851, Migut.G01295, Migut.N03229, Migut.J01725, Migut.L01768, Migut.H00102, Migut.J01072, Migut.H01769, Migut.I00052,
Migut.L01625, Migut.C01095, Migut.J00862, Migut.A00711, Migut.L00219, Migut.D00356, Migut.F00469, Migut.G00673, Migut.J01526, Migut.E01404, Migut.M01072, Migut.I00412, Migut.F00004, Migut.G01148, Migut.J01253, Migut.M01267, Migut.E00704, Migut.F00125, Migut.I01165, Migut.H01955, Migut.M01563, Migut.O00716, Migut.A00321, Migut.O00744, Migut.C00729,
Migut.E00879, Migut.F01840, Migut.G00481, Migut.H02318, Migut.A00996, Migut.E00193, Migut.D00696, Migut.J00826, Migut.E01731, Migut.N00213, Migut.E01214, Migut.E00967, Migut.M01152, Migut.O00732, Migut.E01275, Migut.I01179, Migut.A00615, Migut.L00529, Migut.A00042, Migut.K01028, Migut.H01206, Migut.F01418, Migut.H00060, Migut.A00153, Migut.F00906,
Migut.B01923, Migut.H00913, Migut.G00064, Migut.C00157, Migut.L00909, Migut.K01012, Migut.H01159, Migut.L01802, Migut.H01849, Migut.F01969, Migut.N01512, Migut.J00380, Migut.M00674, Migut.H00136, Migut.B00880, Migut.K01489, Migut.C00514, Migut.H01030, Migut.H00865, Migut.H00124, Migut.C00186, Migut.L00074, Migut.G00045, Migut.H00701, Migut.M00525,
Migut.J00451, Migut.J01515, Migut.N02040, Migut.H00936, Migut.A00828, Migut.N01948, Migut.B00420, Migut.B00716, Migut.J01607, Migut.A00684, Migut.B00323, Migut.K00070, Migut.L00381, Migut.K00301, Migut.L01891, Migut.B01510, Migut.F01894, Migut.L01296, Migut.F00547, Migut.E01551, Migut.C01024, Migut.F00885, Migut.N02464, Migut.J00477, Migut.G00316,
Migut.G00734, Migut.F00405, Migut.K00978, Migut.O00656, Migut.O00611, Migut.F01238, Migut.D01652, Migut.A01234, Migut.A00109, Migut.E01414, Migut.K00667, Migut.O00670, Migut.O00344, Migut.C00150, Migut.F01617, Migut.I00066, Migut.N00651, Migut.J00706, Migut.L01526, Migut.A00527, Migut.J01344, Migut.M00678, Migut.B01647, Migut.I00764, Migut.K00119,
Migut.N00118, Migut.B01798, Migut.D02345, Migut.H01026, Migut.C00229, Migut.F00466, Migut.N00531, Migut.J01430, Migut.I00109, Migut.G01073, Migut.F00487, Migut.A00433, Migut.B00059, Migut.D00197, Migut.H00941, Migut.M01996, Migut.B00207, Migut.F00257, Migut.F01922, Migut.E00573, Migut.J00961, Migut.M00429, Migut.M01978, Migut.H01756, Migut.M00576,
Migut.L00061, Migut.N02335, Migut.E01102, Migut.H02302, Migut.K00272, Migut.A00598, Migut.L00221, Migut.N01137, Migut.J01663, Migut.B00869, Migut.E00600, Migut.O00469, Migut.A00878, Migut.N03338, Migut.N03089, Migut.M00637, Migut.D00815, Migut.O00680, Migut.F02139, Migut.G00795, Migut.F00579, Migut.G00198, Migut.I00914, Migut.J00423, Migut.C00880,
Migut.L00607, Migut.I01216, Migut.H01969, Migut.M00626, Migut.H00166, Migut.G00488, Migut.H01161, Migut.L01118, Migut.N02757, Migut.E00690, Migut.H02400, Migut.M01740, Migut.E00591, Migut.H01894, Migut.H02397, Migut.F00638, Migut.H00770, Migut.D01657, Migut.L01401, Migut.O00693, Migut.N00075, Migut.D00069, Migut.H02074, Migut.E00517, Migut.E00069,
Migut.M00472, Migut.N02670, Migut.N03056, Migut.H00756, Migut.A01210, Migut.H01410, Migut.N02479, Migut.F01363, Migut.M00638, Migut.J00893, Migut.M01806, Migut.E01013, Migut.N01103, Migut.A00200, Migut.A01239, Migut.K01443, Migut.F01968, Migut.N01196, Migut.L01822, Migut.B01558, Migut.D00949, Migut.N03010, Migut.B01582, Migut.C00360, Migut.K01439,
Migut.L01975, Migut.E00928, Migut.N00726, Migut.J01219, Migut.J01026, Migut.D01937, Migut.E00217, Migut.E00520, Migut.K00940, Migut.G01286, Migut.H01519, Migut.F00733, Migut.N01713, Migut.G00284, Migut.G00978, Migut.E00512, Migut.H01771, Migut.H01174, Migut.J00772, Migut.J01613, Migut.F00294, Migut.A01223, Migut.E01011, Migut.A01189, Migut.F00497,
Migut.D00622, Migut.D01035, Migut.L00762, Migut.G00086, Migut.D00037, Migut.K01422, Migut.D01223, Migut.H01891, Migut.H01101, Migut.M00989, Migut.B01046, Migut.C00045, Migut.D01527, Migut.H00783, Migut.O00494, Migut.H00914, Migut.M01457, Migut.N00042, Migut.I00425, Migut.F00879, Migut.H00140, Migut.O00692, Migut.B01396, Migut.N00273, Migut.E01739,
Migut.F00942, Migut.G00885, Migut.G01217, Migut.H00398, Migut.L01724, Migut.D02032, Migut.N00331, Migut.K00941, Migut.C00710, Migut.L00673, Migut.G00426, Migut.I00092, Migut.A00685, Migut.F01110, Migut.J01090, Migut.F01195, Migut.K01442, Migut.L00195, Migut.B00779, Migut.G00176, Migut.F00119, Migut.N00077, Migut.I00079, Migut.O00889, Migut.N01470,
Migut.K00144, Migut.N03055, Migut.I00974, Migut.N02073, Migut.B00057, Migut.A01165, Migut.L02053, Migut.N00771, Migut.M01175, Migut.C00044, Migut.A00281, Migut.F00682, Migut.C01295, Migut.F00296, Migut.N00650, Migut.C00532, Migut.B01203, Migut.K01365, Migut.K00510, Migut.H01221, Migut.H01893, Migut.C00636, Migut.I00065, Migut.I00349, Migut.N02228,
Migut.K00206, Migut.H01250, Migut.F02029, Migut.B01110, Migut.N00252, Migut.O00569, Migut.F01623, Migut.N00507, Migut.H00623, Migut.E00179, Migut.E01681, Migut.A00176, Migut.I00352, Migut.K01491, Migut.B01571, Migut.B00495, Migut.A01182, Migut.N01978, Migut.H00759, Migut.I00758, Migut.G00791, Migut.K00198, Migut.M01528, Migut.G00980, Migut.M00185,
Migut.A00601, Migut.M00307, Migut.H00787, Migut.M00982, Migut.N02192, Migut.H00797, Migut.J00340, Migut.J00909, Migut.J01750, Migut.O00233, Migut.I00495, Migut.C00815, Migut.M00424, Migut.B01073, Migut.H00540, Migut.J00966, Migut.G00890, Migut.M01805, Migut.H01218, Migut.D00325, Migut.B00503, Migut.K01204, Migut.G00750, Migut.C00464, Migut.H00567,
Migut.L01846, Migut.L01365, Migut.F01606, Migut.B01263, Migut.N02396, Migut.H01723, Migut.K00472, Migut.I01051, Migut.K01508, Migut.H02373, Migut.N02020, Migut.D01187, Migut.L00703, Migut.G00440, Migut.I00912, Migut.I00261, Migut.D01897, Migut.J01304, Migut.B00789, Migut.K00264, Migut.I01185, Migut.F01022, Migut.H01157, Migut.J01034, Migut.M01617,
Migut.N01145, Migut.B00505, Migut.M00756, Migut.B01776, Migut.M01684, Migut.N00729, Migut.O00770, Migut.I00300, Migut.I00779, Migut.A00131, Migut.L00878, Migut.H02082, Migut.A00456, Migut.G00936, Migut.C01025, Migut.M01632, Migut.N01262, Migut.H01928, Migut.A00818, Migut.N01650, Migut.L01854, Migut.H00066, Migut.O00941, Migut.L01059, Migut.K00781,
Migut.C01270, Migut.L01578, Migut.H00800, Migut.L00552, Migut.C01316, Migut.F00722, Migut.B01190, Migut.E01630, Migut.D02207, Migut.M00232, Migut.F01818, Migut.F01459, Migut.N02927, Migut.O00710, Migut.B00146, Migut.N01473, Migut.A00627, Migut.A00505, Migut.K01495, Migut.K00103, Migut.H01190, Migut.H00266, Migut.A00262, Migut.H01099, Migut.H02272,
Migut.G00342, Migut.M00468, Migut.E01708, Migut.E01685, Migut.E00589, Migut.C00527, Migut.K01021, Migut.O00588, Migut.L01835, Migut.N01484, Migut.D01759, Migut.C00304, Migut.E01449, Migut.O00376, Migut.C01409, Migut.L00230, Migut.B00583, Migut.M01390, Migut.L01020, Migut.K00825, Migut.L01495, Migut.D01979, Migut.H00157, Migut.D00422, Migut.F00577,
Migut.J01180, Migut.G00540, Migut.F00413, Migut.C00952, Migut.D02186, Migut.J01737, Migut.F01803, Migut.M01042, Migut.K00524, Migut.D02009, Migut.J00405, Migut.L00075, Migut.N02973, Migut.M00454, Migut.C00635, Migut.O00810, Migut.I01073, Migut.H01654, Migut.E00664, Migut.H01935, Migut.D01918, Migut.N01087, Migut.B00290, Migut.N02768, Migut.C00743,
Migut.D00351, Migut.N02420, Migut.J00420, Migut.N00072, Migut.G00880, Migut.E00652, Migut.J01254, Migut.C00023, Migut.H00566, Migut.H02532, Migut.B00320, Migut.N00317, Migut.D02390, Migut.L00413, Migut.B00740, Migut.B01859, Migut.A01005, Migut.M00444, Migut.A01127, Migut.B00937, Migut.H01606, Migut.I00237, Migut.M00316, Migut.E01309, Migut.G00601,
Migut.B00430, Migut.N00747, Migut.J01640, Migut.N00783, Migut.L00053, Migut.I00353, Migut.C00275, Migut.D01633, Migut.K00889, Migut.L00465, Migut.E00651, Migut.D01565, Migut.A00455, Migut.M00671, Migut.F00379, Migut.A01233, Migut.D00864, Migut.A00782, Migut.E01336, Migut.L00679, Migut.H02412, Migut.L00208, Migut.F01698, Migut.D00485, Migut.G00999,
Migut.O00519, Migut.B00610, Migut.B00782, Migut.B00641, Migut.C00949, Migut.J01567, Migut.A01194, Migut.A01200, Migut.L00407, Migut.B01810, Migut.H00165, Migut.E01051, Migut.F00711, Migut.J00643, Migut.B00467, Migut.J00268, Migut.F00541, Migut.F01020, Migut.G00484, Migut.D02397, Migut.N03070, Migut.G00132, Migut.F01494, Migut.C00167, Migut.M00308,
Migut.F01082, Migut.N01890, Migut.E00052, Migut.O00397, Migut.O00538, Migut.O00915, Migut.G01221, Migut.K00845, Migut.G00977, Migut.F01179, Migut.M00231, Migut.A00954, Migut.O00116, Migut.B01826, Migut.E00051, Migut.B01425, Migut.I01050, Migut.F01422, Migut.F00346, Migut.E00665, Migut.G00976, Migut.J01033, Migut.J00902, Migut.D00754, Migut.H01971,
Migut.D01549, Migut.B00149, Migut.N00293, Migut.J01734, Migut.L00178, Migut.B01137, Migut.O00702, Migut.E00964, Migut.J00887, Migut.K01318, Migut.H00888, Migut.D01506, Migut.I00961, Migut.E00836, Migut.A00556, Migut.H01412, Migut.B01872, Migut.J00142, Migut.N01591, Migut.K00592, Migut.B00504, Migut.N01084, Migut.M00552, Migut.B01150, Migut.D01294,
Migut.E01400, Migut.B00761, Migut.H02405, Migut.F01568, Migut.H02187, Migut.A01079, Migut.B00643, Migut.B00811, Migut.M01174, Migut.N02755, Migut.D00941, Migut.A00695, Migut.N01898, Migut.H01735, Migut.N01146, Migut.E00506, Migut.J01056, Migut.G00363, Migut.J00881, Migut.J01037, Migut.G00889, Migut.B01111, Migut.M01922, Migut.F01399, Migut.A01224,
Migut.J01751, Migut.C01156, Migut.M01621, Migut.H00304, Migut.C00686, Migut.H01690, Migut.J01427, Migut.B00898, Migut.E00720, Migut.M00238, Migut.J00949, Migut.J01021, Migut.N01617, Migut.N01213, Migut.F00228, Migut.H01918, Migut.N02232, Migut.B00416, Migut.A00780, Migut.F01530, Migut.H01155, Migut.J00082, Migut.N02964, Migut.M01033, Migut.M00214,
Migut.A01039, Migut.N03038, Migut.D02123, Migut.J00897, Migut.K00750, Migut.H00257, Migut.O00673, Migut.A00803, Migut.D02311, Migut.N02739, Migut.E00163, Migut.D00877, Migut.A01032, Migut.G00753, Migut.N00901, Migut.O00493, Migut.D00068, Migut.M01139, Migut.A01193, Migut.A01047, Migut.D01241, Migut.J01550, Migut.H01225, Migut.E01260, Migut.G00979,
Migut.D01760, Migut.G00982, Migut.I00459, Migut.N03204, Migut.F02140, Migut.A01148, Migut.G00455, Migut.B00986, Migut.I00759, Migut.O00829, Migut.I00443, Migut.H00769, Migut.F00349, Migut.J00217, Migut.D02155, Migut.K01407, Migut.J00073, Migut.I00420, Migut.H01244, Migut.K01255, Migut.M01122, Migut.G01276, Migut.D00816, Migut.K00302, Migut.D02180,
Migut.N03071, Migut.B00139, Migut.J00352, Migut.J01812, Migut.K00220, Migut.N03141, Migut.N00055, Migut.N01547, Migut.O00878, Migut.F00776, Migut.M01420, Migut.N01804, Migut.K00205, Migut.H00910, Migut.G00975, Migut.N01640, Migut.G00483, Migut.A00794, Migut.F01438, Migut.B01000, Migut.N00598, Migut.D02263, Migut.L00107, Migut.M00477, Migut.G01220,
Migut.N02418, Migut.C00203, Migut.D02340, Migut.E01802, Migut.M01884, Migut.H00158, Migut.J00915, Migut.J01452, Migut.G01263, Migut.J00735, Migut.C00709, Migut.B01523, Migut.C00363, Migut.D00226, Migut.L00650, Migut.K01068, Migut.H01754, Migut.C00651, Migut.J00860, Migut.D00521, Migut.N02510, Migut.C00530, Migut.G01297, Migut.O00973, Migut.L00795,
Migut.J01335, Migut.C00406, Migut.L01191, Migut.H02524, Migut.M00886, Migut.F02017, Migut.M00874, Migut.C01227, Migut.D00019, Migut.M00613, Migut.I00609, Migut.A01211, Migut.C00789, Migut.G00981, Migut.H00985, Migut.N02544, Migut.K01015, Migut.N01390, Migut.N02808, Migut.D00926, Migut.B00445, Migut.N03011, Migut.D01521, Migut.C00764, Migut.L01432,
Migut.L01257, Migut.D00726, Migut.K01005, Migut.F00149, Migut.K01389, Migut.H02527, Migut.M00291, Migut.J00620, Migut.L01811, Migut.C00788, Migut.B01241, Migut.D00419, Migut.C00407, Migut.C00204, Migut.M00148, Migut.D00968, Migut.H00647, Migut.B00548, Migut.N01627, Migut.C01410, Migut.J00472, Migut.D00881, Migut.J01429, Migut.C00345, Migut.G00367,
Migut.D01441, Migut.L00232, Migut.N01424, Migut.N02286, Migut.O00681, Migut.C00029, Migut.L02016, Migut.K00806, Migut.J01014, Migut.F00120, Migut.L00212, Migut.E00611, Migut.H02483, Migut.A00766, Migut.L00745, Migut.N01466, Migut.K01278, Migut.K00435, Migut.N00535, Migut.B00825, Migut.J00379, Migut.N01063, Migut.J00972, Migut.B00997, Migut.E00640,
Migut.G00268, Migut.G01277, Migut.E00780, Migut.A01235, Migut.N02797, Migut.N02340, Migut.M00920, Migut.B01047, Migut.N00703, Migut.M01737, Migut.H00048, Migut.B01651, Migut.N02614, Migut.M00544, Migut.C01160, Migut.N00148, Migut.J00752, Migut.D00181, Migut.F01967, Migut.A00760, Migut.M00464, Migut.D01445, Migut.N02610, Migut.E00910, Migut.E01615,
Migut.J01566, Migut.O00372, Migut.C00041, Migut.M00601, Migut.J00540, Migut.D02028, Migut.A00861, Migut.O00691

Regulon: Migut.H02160 targets
